MapMan bin: Protein modification > acetylation > NatC N-terminal acetylase complex
Species: Lolium perenne
Database: MapMan bin assignment (PLAZA 5.0)
Identifier: 18.2.3
Parent bin: Protein modification > acetylation
Child terms with annotated genes: Protein modification > acetylation > NatC N-terminal acetylase complex > catalytic component NAA30 (1); Protein modification > acetylation > NatC N-terminal acetylase complex > auxiliary component NAA35 (1)

Protein modification > acetylation > NatC N-terminal acetylase complex > catalytic component NAA30 (1):
V3.Lp_chr1_0G5438

Protein modification > acetylation > NatC N-terminal acetylase complex > auxiliary component NAA35 (1):
V3.Lp_chr6_0G18964
